One subsystem of EMBL GEMs Corynebacterium doosanense CAU 212 DSM 45436, a genome-scale metabolic model of Corynebacterium doosanense CAU 212 DSM 45436: 40 reactions and 2 genes.
The model file names no subsystems; reactions are grouped by the subsystem or pathway that their identifiers have in BiGG, VMH, KEGG or MetaCyc, so a group may be only a fragment of its pathway.

reaction | equation | compartment | EC | gene rule | PMID
3 hydroxyphenylacetic acid transport via diffusion extracellular to periplasm | 3 Hydroxyphenylacetic acid [extracellular space] ⇌ 3 Hydroxyphenylacetic acid [periplasm] | several | - | WP_018020835.1 | -
LalaDgluMdap (tripeptide) transport via diffusion (extracellular to periplasm) | L-alanine-D-glutamate-meso-2,6-diaminoheptanedioate [extracellular space] ⇌ L-alanine-D-glutamate-meso-2,6-diaminoheptanedioate [periplasm] | several | - | - | -
LalaDgluMdapDala (pentapeptide) transport via diffusion (extracellular to periplasm) | L-alanine-D-glutamate-meso-2,6-diaminoheptanedioate-D-alanine [extracellular space] ⇌ L-alanine-D-glutamate-meso-2,6-diaminoheptanedioate-D-alanine [periplasm] | several | - | - | -
Adenine transport via diffusion (extracellular to periplasm) | Adenine [extracellular space] ⇌ Adenine [periplasm] | several | - | - | -
GlcNAc-anhMurNAc transport via diffusion (extracellular to periplasm) | N-Acetyl-D-glucosamine(anhydrous)N-Acetylmuramic acid [extracellular space] ⇌ N-Acetyl-D-glucosamine(anhydrous)N-Acetylmuramic acid [periplasm] | several | - | - | -
L-arabinose transport via diffusion (extracellular to periplasm) | L-Arabinose [extracellular space] ⇌ L-Arabinose [periplasm] | several | - | - | -
Arsenite transport via diffusion (extracellular to periplasm) | Arsenite [extracellular space] ⇌ Arsenite [periplasm] | several | - | - | -
L-aspartate transport via diffusion (extracellular to periplasm) | L-Aspartate [extracellular space] ⇌ L-Aspartate [periplasm] | several | - | - | -
Cadmium (Cd+2) transport via diffusion (extracellular to periplasm) | Cadmium [extracellular space] ⇌ Cadmium [periplasm] | several | - | - | -
L-Cysteinylglycine transport via diffusion (extracellular to periplasm) | Cys-Gly [extracellular space] ⇌ Cys-Gly [periplasm] | several | - | - | -
Choline transport via diffusion (extracellular to periplasm) | Choline [extracellular space] ⇌ Choline [periplasm] | several | - | - | -
Citrate transport via diffusion (extracellular to periplasm) | Citrate [extracellular space] ⇌ Citrate [periplasm] | several | - | - | -
Cellobiose transport transport via diffusion extracellular to periplasm | Cellobiose [extracellular space] ⇌ Cellobiose [periplasm] | several | - | WP_018020835.1 | -
Cellobiose transport via permease | Cellobiose [periplasm] → Cellobiose [cytosol] | several | - | - | -
Copper (Cu+1) transport via diffusion (extracellular to periplasm) | Cu+ [extracellular space] ⇌ Cu+ [periplasm] | several | - | - | -
D-Alanine transport via diffusion (extracellular to periplasm) | D-Alanine [extracellular space] ⇌ D-Alanine [periplasm] | several | - | - | -
Decanoate transport via diffusion (extracellular to periplasm) | Decanoate (n-C10:0) [extracellular space] ⇌ Decanoate (n-C10:0) [periplasm] | several | - | - | -
Fumarate transport via diffusion (extracellular to periplasm) | Fumarate [extracellular space] ⇌ Fumarate [periplasm] | several | - | - | -
Glycero-3-phosphoethanolamine transport via diffusion (extracellular to periplasm) | Sn-Glycero-3-phosphoethanolamine [extracellular space] ⇌ Sn-Glycero-3-phosphoethanolamine [periplasm] | several | - | - | -
Glucose transport via diffusion (extracellular to periplasm) | D-Glucose [extracellular space] ⇌ D-Glucose [periplasm] | several | - | - | -
Glycerol-3-phosphate transport via diffusion (extracellular to periplasm) | Glycerol 3-phosphate [extracellular space] ⇌ Glycerol 3-phosphate [periplasm] | several | - | - | -
H2O transport via diffusion (extracellular to periplasm) | H2O [extracellular space] ⇌ H2O [periplasm] | several | - | none (spontaneous) | -
L-histidine transport via diffusion (extracellular to periplasm) | L-Histidine [extracellular space] ⇌ L-Histidine [periplasm] | several | - | - | -
Hexanoate transport via diffusion (extracellular to periplasm) | Hexanoate (n-C6:0) [extracellular space] ⇌ Hexanoate (n-C6:0) [periplasm] | several | - | - | -
Citrate transport via diffusion extracellular to periplasm | Isocitrate [extracellular space] ⇌ Isocitrate [periplasm] | several | - | - | -
Malate transport via diffusion (extracellular to periplasm) | L-Malate [extracellular space] ⇌ L-Malate [periplasm] | several | - | - | -
Melibiose transport via diffusion (extracellular to periplasm) | Melibiose [extracellular space] ⇌ Melibiose [periplasm] | several | - | - | -
Magnesium (Mg+2) transport via diffusion (extracellular to periplasm) | Magnesium [extracellular space] ⇌ Magnesium [periplasm] | several | - | - | -
Nitrious oxide transport via diffusion (extracellular to periplasm) | Nitrous oxide [extracellular space] ⇌ Nitrous oxide [periplasm] | several | - | - | -
Ammonia transport via diffusion (extracellular to periplasm) | Ammonium [extracellular space] ⇌ Ammonium [periplasm] | several | - | none (spontaneous) | -
Nitrate transport via diffusion (extracellular to periplasm) | Nitrate [extracellular space] ⇌ Nitrate [periplasm] | several | - | - | -
Nitric oxide transport via diffusion (extracellular to periplasm) | Nitric oxide [extracellular space] ⇌ Nitric oxide [periplasm] | several | - | - | -
Octanoate transport via diffusion (extracellular to periplasm) | Octanoate (n-C8:0) [extracellular space] ⇌ Octanoate (n-C8:0) [periplasm] | several | - | - | -
Propionate transport via diffusion | Propionate (n-C3:0) [extracellular space] ⇌ Propionate (n-C3:0) [periplasm] | several | - | - | -
Phosphonate transport via diffusion (extracellular to periplasm) | Phosphonate [extracellular space] ⇌ Phosphonate [periplasm] | several | - | - | -
L-Prolinylglycine transport via diffusion (extracellular to periplasm) | L-Prolinylglycine [extracellular space] ⇌ L-Prolinylglycine [periplasm] | several | - | - | -
L-threonine transport via diffusion (extracellular to periplasm) | L-Threonine [extracellular space] ⇌ L-Threonine [periplasm] | several | - | - | -
UMP transport via diffusion (extracellular to periplasm) | UMP [extracellular space] ⇌ UMP [periplasm] | several | - | - | -
Uracil transport via diffusion (extracellular to periplasm) | Uracil [extracellular space] ⇌ Uracil [periplasm] | several | - | - | -
Urea transport via diffusion (extracellular to periplasm) | Urea [extracellular space] ⇌ Urea [periplasm] | several | - | WP_018022752.1 | -

Genes: WP_018020835.1, WP_018022752.1

Subsystem: Transport, Outer Membrane Porin